A KEGG organism pathway
Organism: Chitinophaga sancti (Prokaryotes > Bacteria > Bacteroidota > Chitinophaga)
Derived from the reference map by orthology, which does not show that the pathway is active here.

Reactions:
- 1-Acyl-sn-glycerol 3-phosphate => Phosphatidate. Phosphatidate + CoA <=> 1-Acyl-sn-glycerol 3-phosphate + Acyl-CoA (R02241, EC 2.3.1.51). Catalysed by 1-acyl-sn-glycerol-3-phosphate acyltransferase: SIO70_14255, SIO70_29320.
- Glycerol => sn-Glycerol 3-phosphate. ATP + Glycerol <=> ADP + sn-Glycerol 3-phosphate (R00847, EC 2.7.1.30). Catalysed by glycerol kinase: glpK (SIO70_14075).
- Acyl phosphate + sn-Glycerol 3-phosphate => 1-Acyl-sn-glycerol 3-phosphate. Acyl phosphate + sn-Glycerol 3-phosphate <=> 1-Acyl-sn-glycerol 3-phosphate + Orthophosphate (R12241, EC 2.3.1.275). Catalysed by acyl phosphate:glycerol-3-phosphate acyltransferase: plsY (SIO70_28985).
- 1,2-Diacyl-sn-glycerol => Phosphatidate. ATP + 1,2-Diacyl-sn-glycerol <=> ADP + Phosphatidate (R02240, EC 2.7.1.107). Catalysed by diacylglycerol kinase (ATP): SIO70_03570.
- Digalactosyl-diacylglycerol => 1,2-Diacyl-3-beta-D-galactosyl-sn-glycerol. Digalactosyl-diacylglycerol + H2O <=> 1,2-Diacyl-3-beta-D-galactosyl-sn-glycerol + D-Galactose (R04470, EC 3.2.1.22). Catalysed by alpha-galactosidase: SIO70_20470, SIO70_26190.
- D-Glyceraldehyde <=> D-Glycerate. D-Glyceraldehyde + NAD+ + H2O <=> D-Glycerate + NADH + H+ (R01752, EC 1.2.1.3). Catalysed by aldehyde dehydrogenase (NAD+): SIO70_01210, SIO70_03700.
- D-Glycerate => 2-Phospho-D-glycerate. D-Glycerate + ATP <=> 2-Phospho-D-glycerate + ADP (R08572, EC 2.7.1.165). Catalysed by glycerate 2-kinase: SIO70_08775.
- Glycerol <=> D-Glyceraldehyde. Glycerol + NADP+ <=> D-Glyceraldehyde + NADPH + H+ (R01041, EC 1.1.1.2). Catalysed by alcohol dehydrogenase (NADP+): SIO70_13730.
- Acyl-[acyl-carrier protein] => Acyl phosphate. Acyl-[acyl-carrier protein] + Orthophosphate <=> Acyl phosphate + Acyl-carrier protein (R12240, EC 2.3.1.274). Catalysed by phosphate acyltransferase: plsX (SIO70_27780).

Name of this pathway: Glycerolipid metabolism - Chitinophaga sancti
KEGG pathway csac00561
Class: Metabolism > Lipid metabolism
